A KEGG organism pathway
Organism: Entamoeba histolytica (Eukaryotes > Protists > Amoebozoa > Entamoeba)
Genes are placed on KEGG's reference pathway by orthology. The organism may not use every step.

Reactions
* D-Glucuronate <=> L-Gulonate. L-Gulonate + NADP+ <=> D-Glucuronate + NADPH + H+ (R01481, EC 1.1.1.2). Catalysed by alcohol dehydrogenase (NADP+): 73.t00013 (EHI_039190), 34.t00053 (EHI_198760).
* D-Xylulose <=> D-Xylulose 5-phosphate. ATP + D-Xylulose <=> ADP + D-Xylulose 5-phosphate (R01639, EC 2.7.1.17). Catalysed by xylulokinase: 16.t00018 (EHI_012230).
* D-Glucose 1-phosphate => UDP-glucose. UTP + D-Glucose 1-phosphate <=> Diphosphate + UDP-glucose (R00289, EC 2.7.7.9). Catalysed by UTP--glucose-1-phosphate uridylyltransferase: 106.t00014 (EHI_000440).
* Xylitol <=> D-Xylose. Xylitol + NADP+ <=> D-Xylose + NADPH + H+ (R01431, EC 1.1.1.21). Catalysed by aldehyde reductase: 466.t00004 (EHI_029620).
* D-Ribulose 5-phosphate <=> D-Xylulose 5-phosphate (R01529, EC 5.1.3.1). Catalysed by ribulose-phosphate 3-epimerase: 53.t00013 (EHI_006900).
* L-Arabitol <=> L-Arabinose. L-Arabitol + NAD+ <=> L-Arabinose + NADH + H+ (R01758, EC 1.1.1.21). Catalysed by aldehyde reductase: 466.t00004.
* L-Arabitol <=> L-Arabinose. L-Arabitol + NADP+ <=> L-Arabinose + NADPH + H+ (R01759, EC 1.1.1.21). Catalysed by aldehyde reductase: 466.t00004.

Compounds on the reference map, across all species
Pyruvate; 2-Oxoglutarate; UDP-glucose; D-Glucose 1-phosphate; Glycerone phosphate; Glycerol; UDP-glucuronate; D-Xylose; D-Glucuronate; D-Ribulose 5-phosphate; 2-Dehydro-3-deoxy-D-gluconate; D-Arabinose; D-Xylulose 5-phosphate; L-Arabinose; Glycolaldehyde; D-Ribulose; D-Xylulose; L-Xylulose; D-Galacturonate; Xylitol; 2,5-Dioxopentanoate; Pectate; Ribitol; D-Lyxose; D-Xylonate; L-Ribulose; D-Mannonate; L-Arabitol; D-Tagaturonate; 3-Dehydro-L-gulonate; Pectin; CDP-ribitol; L-Gulonate; D-Altronate; D-Fructuronate; D-Ribitol 5-phosphate; L-Ribulose 5-phosphate; L-Lyxose; D-Arabitol; D-Xylonolactone; Digalacturonate; L-Glyceraldehyde; D-Xylono-1,4-lactone; beta-D-Glucuronoside; L-Xylulose 5-phosphate; 2-Dehydro-3-deoxy-D-xylonate; 5-Dehydro-4-deoxy-D-glucuronate; (4S)-4,6-Dihydroxy-2,5-dioxohexanoate; (4R,5S)-4,5,6-Trihydroxy-2,3-dioxohexanoate; D-Glucuronate 1-phosphate; L-Xylonate; L-Lyxonate; 4-(4-Deoxy-alpha-D-gluc-4-enuronosyl)-D-galacturonate; L-Xylulose 1-phosphate; 3-Dehydro-L-gulonate 6-phosphate; L-Galactonate; 2-Dehydro-3-deoxy-L-galactonate; D-Ribulose 1-phosphate; 4-Deoxy-L-threo-hex-4-enopyranuronate

The pathway described above: Pentose and glucuronate interconversions - Entamoeba histolytica
KEGG pathway ehi00040
Class: Metabolism > Carbohydrate metabolism

Related pathways
* Glycolysis / Gluconeogenesis; Pentose phosphate pathway; Galactose metabolism; Ascorbate and aldarate metabolism; Starch and sucrose metabolism; Amino sugar and nucleotide sugar metabolism; Glycerolipid metabolism; Inositol phosphate metabolism; Riboflavin metabolism
